Pentose phosphate pathway in Nitratireductor indicus C115

Class: Carbohydrate degradation. Proteins placed by automatic annotation (unreviewed entries).

Sub-pathway: D-ribose 5-phosphate from D-ribulose 5-phosphate (non-oxidative stage)
Step 1 of 1: ribose-5-phosphate isomerase (EC 5.3.1.6). Genes: rpiA (NA8A_03245, K2NWV8)
  aldehydo-D-ribose 5-phosphate = D-ribulose 5-phosphate [RHEA:14657]

Sub-pathway: D-glyceraldehyde 3-phosphate and beta-D-fructose 6-phosphate from D-ribose 5-phosphate and D-xylulose 5-phosphate (non-oxidative stage)
Step 2 of 3: transaldolase (EC 2.2.1.2). Genes: tal (NA8A_12580, K2PL98)
  D-sedoheptulose 7-phosphate + D-glyceraldehyde 3-phosphate = D-erythrose 4-phosphate + beta-D-fructose 6-phosphate [RHEA:17053]

Sub-pathway: D-ribulose 5-phosphate from D-glucose 6-phosphate (oxidative stage)
Step 1 of 3: glucose-6-phosphate dehydrogenase (NADP(+)) (EC 1.1.1.49); glucose-6-phosphate dehydrogenase [NAD(P)(+)] (EC 1.1.1.363). Genes: zwf (NA8A_18512, K2PIC3)
  D-glucose 6-phosphate + NADP(+) = 6-phospho-D-glucono-1,5-lactone + NADPH + H(+) [RHEA:15841]
Step 2 of 3: 6-phosphogluconolactonase (EC 3.1.1.31). Genes: pgl (NA8A_18517, K2N071)
  6-phospho-D-glucono-1,5-lactone + H2O = 6-phospho-D-gluconate + H(+) [RHEA:12556]
Step 3 of 3: phosphogluconate dehydrogenase (NADP(+)-dependent, decarboxylating) (EC 1.1.1.44). Genes: NA8A_06859 (K2NUL4)
  6-phospho-D-gluconate + NADP(+) = D-ribulose 5-phosphate + CO2 + NADPH [RHEA:10116]
